N-acetylneuraminate degradation in Aphanothece hegewaldii CCALA 016

Class: Amino-sugar metabolism. Proteins placed by automatic annotation (unreviewed entries).

Sub-pathway: D-fructose 6-phosphate from N-acetylneuraminate
Step 3 of 5: N-acylglucosamine-6-phosphate 2-epimerase (EC 5.1.3.9). Genes: nanE (C7H19_14005, A0A2T1LW31)
  an N-acyl-D-glucosamine 6-phosphate = an N-acyl-D-mannosamine 6-phosphate [RHEA:23932]
